Organism: Lactobacillus iners DSM 13335. Proteins placed by automatic annotation (unreviewed entries).

Sub-pathway: AMP from IMP
Step 1 of 2: adenylosuccinate synthase (EC 6.3.4.4). Genes: purA (HMPREF0520_0846, C8PCM6)
  IMP + L-aspartate + GTP = N(6)-(1,2-dicarboxyethyl)-AMP + GDP + phosphate + 2 H(+) [RHEA:15753]
Step 2 of 2: adenylosuccinate lyase (EC 4.3.2.2). Genes: purB (HMPREF0520_0845, C8PCM5)
  (2S)-2-[5-amino-1-(5-phospho-beta-D-ribosyl)imidazole-4-carboxamido]succinate = 5-amino-1-(5-phospho-beta-D-ribosyl)imidazole-4-carboxamide + fumarate [RHEA:23920]
  N(6)-(1,2-dicarboxyethyl)-AMP = fumarate + AMP [RHEA:16853]

Pathway: AMP biosynthesis via de novo pathway (purine metabolism) in Lactobacillus iners DSM 13335.
